NAD(+) biosynthesis in Solibacillus silvestris StLB046

Class: Cofactor biosynthesis. Proteins placed by automatic annotation (unreviewed entries).

Sub-pathway: iminoaspartate from L-aspartate (dehydrogenase route)
Step 1 of 1: aspartate dehydrogenase (EC 1.4.1.21). Genes: nadX (SSIL_0567, F2F8P9)
  L-aspartate + NADP(+) + H2O = oxaloacetate + NH4(+) + NADPH + H(+) [RHEA:11784]
  L-aspartate + NAD(+) + H2O = oxaloacetate + NH4(+) + NADH + H(+) [RHEA:11788]

Sub-pathway: nicotinate D-ribonucleotide from nicotinate
Step 1 of 1: nicotinate phosphoribosyltransferase (EC 6.3.4.21). Genes: SSIL_0455 (F2F7F3)
  5-phospho-alpha-D-ribose 1-diphosphate + nicotinate + ATP + H2O = nicotinate beta-D-ribonucleotide + ADP + phosphate + diphosphate [RHEA:36163]

Sub-pathway: deamido-NAD(+) from nicotinate D-ribonucleotide
Step 1 of 1: nicotinate-nucleotide adenylyltransferase (EC 2.7.7.18). Genes: nadD (SSIL_1524, F2F3J9)
  nicotinate beta-D-ribonucleotide + ATP + H(+) = deamido-NAD(+) + diphosphate [RHEA:22860]

Sub-pathway: NAD(+) from deamido-NAD(+) (ammonia route)
Step 1 of 1: NAD(+) synthase (EC 6.3.1.5). Genes: nadE (SSIL_0456, F2F7F4)
  deamido-NAD(+) + NH4(+) + ATP = AMP + diphosphate + NAD(+) + H(+) [RHEA:21188]

Sub-pathway: quinolinate from L-kynurenine
Step 2 of 3: kynureninase (EC 3.7.1.3). Genes: kynU (SSIL_1659, F2F7Y9)
  3-hydroxy-L-kynurenine + H2O = 3-hydroxyanthranilate + L-alanine + H(+) [RHEA:25143]
  L-kynurenine + H2O = anthranilate + L-alanine + H(+) [RHEA:16813]
